MapMan bin: Redox homeostasis > glutathione-based redox regulation > glutathione biosynthesis > glutathione synthetase (GS)
Species: Secale cereale
Database: MapMan bin assignment (PLAZA 5.0)
Identifier: 10.3.1.2
Parent bin: Redox homeostasis > glutathione-based redox regulation > glutathione biosynthesis

Genes assigned to this bin (4):
GWHGASIY009881 GWHGASIY024996 GWHGASIY031333 GWHGASIY041000
